CDP-diacylglycerol biosynthesis I

Organism: Prunus persica
Source: PpersicaCyc enzyme list, placed on PMN pathways by enzyme name (computationally predicted pathway/genome database)

Identifier: PWY-5667
Synonyms: CDP-diacylglycerol biosynthesis
Pathway class: CDP-diacylglycerol Biosynthesis
Part of: phosphatidylglycerol biosynthesis II (non-plastidic)
Linked pathways: glycerone phosphate -> glycolysis I (from glucose 6-phosphate); a CDP-diacylglycerol -> cardiolipin biosynthesis I -> phosphatidylserine and phosphatidylethanolamine biosynthesis I
Evidence in the reference record: experimental

Summary (from the reference record of this pathway):
Phospholipids are important membrane components. Most of the phospholipids belong to the category of phosphoglycerides. The simplest phosphoglycerides, which are known as phosphatidates, are composed of a glycerol molecule attached to two fatty acids and one phosphate group. The carboxyl group of each fatty acid is esterified to the hydroxyl groups on carbon-1 and carbon-2 of the glycerol molecule, while the phosphate group is attached to carbon-3 by an ester link. Phosphatidates are precursors for many phosphoglycerides found in animals, plants and yeast, including a phosphatidylinositol, a phosphatidylserine, a phosphatidylethanolamine, and a cardiolipin. As part of the synthesis of these phosphoglycerides, either the phosphatidate or the modifying compound need to be activated by CTP. In some cases, the modifying compound is activated, as in the case of choline and ethanolamine, which form CDP-choline and CDP-ethanolamine, respectively. However, in the case of other compounds, such as L-serine and myo-inositol, the phosphatidate is activated first, forming a CDP-diacylglycerol, which then reacts with the modifying compound to form the phosphoglyceride. In plants, this pathway is found in the cytosol. A variant pathway, CDP-diacylglycerol biosynthesis II operates in the plastid and provides the primary source of phosphatidyl glycerol in the plastids. More information can be found in superpathway of phospholipid biosynthesis II (plants).

Reactions in order:
1. glycerone phosphate + NAD(P)H + H+ => sn-glycerol 3-phosphate + NAD(P)+ (EC 1.1.1.94; GLYC3PDEHYDROGBIOSYN-RXN)
   no enzyme is linked to this step in the database
2. an acyl-CoA + sn-glycerol 3-phosphate => a 2-lysophosphatidate + coenzyme A (EC 2.3.1.15; RXN-1381)
   enzyme: acyl-CoA:sn-glycerol-3-phosphate 1-O-acyltransferase, encoded by Prupe.2G238400, Prupe.1G264300, Prupe.5G027200, Prupe.6G272900, Prupe.3G173300, Prupe.8G176600, Prupe.3G007500, Prupe.1G508900, Prupe.3G274600
3. an acyl-CoA + a 2-lysophosphatidate => a phosphatidate + coenzyme A (EC 2.3.1.51; RXN-1623)
   enzyme: acyl-CoA:1-acyl-sn-glycerol-3-phosphate 2-O-acyltransferase, encoded by Prupe.1G383800, Prupe.1G370200, Prupe.7G067600, Prupe.7G263300, Prupe.8G103400, Prupe.4G245900, Prupe.4G245800
4. CTP + a phosphatidate + H+ => a CDP-diacylglycerol + diphosphate (EC 2.7.7.41; CDPDIGLYSYN-RXN)
   enzyme: CTP:phosphatidate cytidyltransferase, encoded by Prupe.2G138300, Prupe.4G011700, Prupe.7G025500, Prupe.4G118500

Genes (20): Prupe.2G238400, Prupe.1G264300, Prupe.5G027200, Prupe.6G272900, Prupe.3G173300, Prupe.8G176600, Prupe.3G007500, Prupe.1G508900, Prupe.3G274600, Prupe.1G383800, Prupe.1G370200, Prupe.7G067600, Prupe.7G263300, Prupe.8G103400, Prupe.4G245900, Prupe.4G245800, Prupe.2G138300, Prupe.4G011700, Prupe.7G025500, Prupe.4G118500
